Reactions with no subsystem in Bifidobacterium adolescentis ERR2221193
Subsystem of AGORA2 Bifidobacterium adolescentis ERR2221193, a genome-scale metabolic model of Bifidobacterium adolescentis ERR2221193, version 2.01. It holds 3 reactions and 13 genes.

1. ATP synthase (four protons for one ATP), EC 3.6.3.14
   ADP [cytosol] + 4 H+ [extracellular space] + phosphate [cytosol] → ATP [cytosol] + H2O [cytosol] + 3 H+ [cytosol]
   Genes: unknown gene and (ERR2221193.contigs.RAST.CDS.998 or ERR2221193.contigs.RAST.CDS.2316 or ERR2221193.contigs.RAST.CDS.1349) and unknown gene and (ERR2221193.contigs.RAST.CDS.3014 or ERR2221193.contigs.RAST.CDS.1348 or ERR2221193.contigs.RAST.CDS.2315) and (ERR2221193.contigs.RAST.CDS.2319 or ERR2221193.contigs.RAST.CDS.1358) and unknown gene and (ERR2221193.contigs.RAST.CDS.2317 or ERR2221193.contigs.RAST.CDS.997) and unknown gene and (ERR2221193.contigs.RAST.CDS.996 or ERR2221193.contigs.RAST.CDS.2318)

2. frdo, EC 1.18.1.2
   Reduced ferredoxin + NADP+ → Oxidized ferredoxin + H+ + NADPH  (cytosol)
   Genes: ERR2221193.contigs.RAST.CDS.3908

3. bio1
   0.0030965 10-Formyltetrahydrofolate + 0.0030965 2-Demethylmenaquinone 8 + 0.0030965 5-Methyltetrahydrofolate + 0.0030965 acyl carrier protein + 0.025011 Peptidoglycan polymer (n subunits) + 0.0030965 Adenosylcobalamin + 0.42793 L-alanine + 0.0030965 S-Adenosyl-L-methionine + 0.2467 L-arginine + 0.20083 L-asparagine + 0.20083 L-aspartate + 40.1102 ATP + 0.0030965 calcium(2+) + 0.0030965 Chloride + 0.010648 cardiolipin (tetraoctadecanoyl, n-C18:0) + 0.010648 cardiolipin (14-methyl-hexadecanoyl, anteiso-C17) + 0.010648 cardiolipin (15-methyl-hexadecanoyl, iso-C17) + 0.0030965 CoA + 0.0030965 Co2+ + 0.084104 CTP + 0.0030965 Cu2+ + 0.076147 L-cysteine + 0.016257 dATP + 0.015784 dCTP + 0.015784 dGTP + DNA replication + 0.016257 dTTP + 0.0030965 FAD + 0.0030965 Fe2+ + 0.0030965 Fe3+ + 0.21909 L-glutamine + 0.21909 L-glutamate + 0.50987 Glycine + 0.001806 glycerol teichoic acid (n=45), linked, unsubstituted + 0.001806 glycerol teichoic acid (n=45), linked, D-ala substituted + 0.001806 glycerol teichoic acid (n=45), linked, glucose substituted + 0.0030965 Reduced glutathione + 0.13541 GTP + 35.5403 H2O + 0.079264 L-histidine + 0.2418 L-isoleucine + 0.0030965 potassium + 0.37539 L-leucine + 0.28544 L-lysine + 0.1278 L-methionine + 0.0030965 magnesium + 0.0030965 Mn2+ + 0.0030965 Menaquinone 8 + 0.0030965 NAD+ + 0.0030965 NADP+ + 0.010648 phosphatidylethanolamine (dioctadecanoyl, n-C18:0) + 0.010648 Phosphatidylethanolamine (14-methyl-hexadecanoyl, anteiso-C17) + 0.010648 Phosphatidylethanolamine (15-methyl-hexadecanoyl, iso-C17) + 0.010648 Phosphatidylglycerol (dioctadecanoyl, n-C18:0) + 0.010648 Phosphatidylglycerol (14-methyl-hexadecanoyl, anteiso-C17) + 0.010648 Phosphatidylglycerol (15-methyl-hexadecanoyl, iso-C17) + 0.15452 L-phenylalanine + 0.0030965 Protoheme + 0.18435 L-proline + Protein biosynthesis + 0.0030965 Putrescine + 0.0030965 Pyridoxal 5-phosphate + 0.0030965 Ubiquinone-8 + 0.0030965 Riboflavin + RNA transcription + 0.17946 L-serine + 0.0030965 Siroheme + 0.0030965 sulfate + 0.0030965 Spermidine + 0.001885 minor teichoic acid (acetylgalactosamine glucose phosphate, n=30) + 0.0030965 5,6,7,8-Tetrahydrofolate + 0.0030965 Thiamine diphosphate + 0.21107 L-threonine + 0.047202 L-tryptophan + 0.12068 L-tyrosine + 0.025011 Undecaprenyl diphosphate + 0.090832 UTP + 0.35223 L-valine + 0.0030965 Zinc → 0.025011 Peptidoglycan polymer (n-1 subunits) + 40 ADP + 0.0030965 apoprotein + Produced biomass + 0.0030965 Cobinamide + 0.0030965 5,6-Dimethylbenzimidazole + 40 H+ + 39.9969 phosphate + 0.4846 Diphosphate  (cytosol)

Genes: ERR2221193.contigs.RAST.CDS.998, ERR2221193.contigs.RAST.CDS.2316, ERR2221193.contigs.RAST.CDS.1349, ERR2221193.contigs.RAST.CDS.3014, ERR2221193.contigs.RAST.CDS.1348, ERR2221193.contigs.RAST.CDS.2315, ERR2221193.contigs.RAST.CDS.2319, ERR2221193.contigs.RAST.CDS.1358, ERR2221193.contigs.RAST.CDS.2317, ERR2221193.contigs.RAST.CDS.997, ERR2221193.contigs.RAST.CDS.996, ERR2221193.contigs.RAST.CDS.2318, ERR2221193.contigs.RAST.CDS.3908